A KEGG organism pathway
Organism: Phosphitispora sp. TUW77 (Prokaryotes > Bacteria > Clostridia > Phosphitispora)
The steps and any description are KEGG's general ones. This genome's genes are matched to them by orthology.
Only part of this genome's gene assignments is listed here.

Reactions:
- Acyl-carrier protein + Long-chain fatty acid <=> Long-chain acyl-[acyl-carrier protein]. ATP + Long-chain fatty acid + Acyl-carrier protein <=> AMP + Diphosphate + Long-chain acyl-[acyl-carrier protein] (R01406, EC 6.2.1.20). Catalysed by acyl-[acyl-carrier-protein]-phospholipid O-acyltransferase / long-chain-fatty-acid--[acyl-carrier-protein] ligase: ABFY19_13615.

Name of this pathway: Fatty acid degradation - Phosphitispora sp. TUW77
KEGG pathway phos00071
Class: Metabolism > Lipid metabolism
